# Bacterial secretion system - Candidatus Methylopumilus planktonicus
KEGG pathway mbat03070
Organism: Candidatus Methylopumilus planktonicus (Prokaryotes > Bacteria > Betaproteobacteria > Methylopumilus)
Projected from a reference pathway through KEGG orthologs, so not all of it need apply to this organism.
Class: Environmental Information Processing > Membrane transport

## Genes
BN1208_1363: Type I secretion outer membrane protein, TolC family [K12340]
secD (BN1208_1131): SecYEG protein translocase auxillary subunit [K03072]
secF (BN1208_1132): Protein translocase subunit SecF [K03074]
secE (BN1208_0198): Protein translocase subunit SecE [K03073]
BN1208_0459: Preprotein translocase, SecG subunit [K03075]
secY (BN1208_0232): preprotein translocase membrane subunit [K03076]
yajC (BN1208_1130): SecYEG protein translocase auxillary subunit [K03210]
yidC (BN1208_1405): Membrane protein insertase YidC [K03217]
secA (BN1208_1149): preprotein translocase subunit, ATPase [K03070; EC 7.4.2.8]
ftsY (BN1208_1062): Signal recognition particle receptor FtsY [K03110]
secB (BN1208_0338): Protein-export protein SecB [K03071]
ffh (BN1208_1124): Signal Recognition Particle (SRP) component with 4.5S RNA (ffs) [K03106; EC 3.6.5.4]
BN1208_0189: Sec-independent protein translocase protein TatA (fragment) [K03116]
BN1208_0190: Sec-independent protein translocase protein TatB (fragment) [K03117]
tatC (BN1208_0191): TatABCE protein translocation system subunit [K03118]
